Central Metabolism in Maribacter antarcticus DSM 21422
Subsystem of EMBL GEMs Maribacter antarcticus DSM 21422, a genome-scale metabolic model of Maribacter antarcticus DSM 21422. It holds 3 reactions and 8 genes.
The model file names no subsystems; reactions are grouped by the subsystem or pathway that their identifiers have in BiGG, VMH, KEGG or MetaCyc, so a group may be only a fragment of its pathway.

1. Inositol 2-dehydrogenase, EC 1.1.1.18
   Myo-Inositol + NAD+ → H+ + NADH + 2-Inosose  (cytosol)
   Genes: WP_027078772.1 or WP_036195209.1 or WP_051554797.1

2. 3-oxoacid CoA-transferase (Succinyl-CoA: acetoacetate), EC 2.8.3.5
   Acetoacetate + Succinyl-CoA → Acetoacetyl-CoA + Succinate  (cytosol)
   Genes: WP_027076612.1 or WP_027076613.1 or (WP_027076612.1 and WP_027076613.1)

3. Fumarate reductase / succinate dehydrogenase (irreversible) (periplasmic, membrane potential dissipating)
   Menaquinone 8 [cytosol] + Succinate [cytosol] + 2 H+ [periplasm] → Fumarate [cytosol] + 2 H+ [cytosol] + Menaquinol 8 [cytosol]
   Genes: WP_027076617.1 and WP_027076618.1 and WP_027076619.1

Genes: WP_027076617.1, WP_027076618.1, WP_027076619.1, WP_027078772.1, WP_036195209.1, WP_051554797.1, WP_027076612.1, WP_027076613.1